Pathway: Sulfur metabolism - Candidatus Profftia tarda
KEGG pathway ptf00920
Organism: Candidatus Profftia tarda (Prokaryotes > Bacteria > Enterobacteria > Profftia)
Projected from a reference pathway through KEGG orthologs, so not all of it need apply to this organism.
Only part of this genome's gene assignments is listed here.
Class: Metabolism > Energy metabolism

[Assimilatory sulfate reduction, sulfate => H2S (module M00176, complete in this genome)]
1. Sulfate <=> Adenylyl sulfate. ATP + Sulfate <=> Diphosphate + Adenylyl sulfate (R00529, EC 2.7.7.4). Catalysed by sulfate adenylyltransferase subunit 1: cysN (PROFFT_A_04200); sulfate adenylyltransferase subunit 2: cysD (PROFFT_A_04210).
2. Adenylyl sulfate => 3'-Phosphoadenylyl sulfate. ATP + Adenylyl sulfate <=> ADP + 3'-Phosphoadenylyl sulfate (R00509, EC 2.7.1.25). Catalysed by adenylylsulfate kinase: cysC (PROFFT_A_04190).
3. 3'-Phosphoadenylyl sulfate => Sulfite. Thioredoxin + 3'-Phosphoadenylyl sulfate <=> Thioredoxin disulfide + Sulfite + Adenosine 3',5'-bisphosphate (R02021, EC 1.8.4.8). Catalysed by phosphoadenosine phosphosulfate reductase: cysH (PROFFT_A_02830).
4. Sulfite <=> Hydrogen sulfide. Hydrogen sulfide + 3 NADP+ + 3 H2O <=> Sulfite + 3 NADPH + 3 H+ (R00858, EC 1.8.1.2). Catalysed by sulfite reductase (NADPH) flavoprotein alpha-component: cysJ (PROFFT_A_02810); sulfite reductase (NADPH) hemoprotein beta-component: cysI (PROFFT_A_02820).

[Cysteine biosynthesis, serine => cysteine (module M00021, complete in this genome)]
1. L-Serine => O-Acetyl-L-serine. L-Serine + Acetyl-CoA <=> O-Acetyl-L-serine + CoA (R00586, EC 2.3.1.30). Catalysed by serine O-acetyltransferase: cysE (PROFFT_A_03570).
2. O-Acetyl-L-serine + Hydrogen sulfide => L-Cysteine. O-Acetyl-L-serine + Hydrogen sulfide <=> L-Cysteine + Acetate (R00897, EC 2.5.1.47). Catalysed by cysteine synthase: cysK (PROFFT_A_03840).

[Further reactions]
3'-Phosphoadenylyl sulfate => Adenylyl sulfate. 3'-Phosphoadenylyl sulfate + H2O <=> Adenylyl sulfate + Orthophosphate (R00508, EC 3.1.3.7). Catalysed by 3'(2'), 5'-bisphosphate nucleotidase: cysQ (PROFFT_A_06610).

[Other genes on the map]
cysA (PROFFT_A_03870): sulfate/thiosulfate transport system ATP-binding protein [K02045; EC 7.3.2.3]
cysU (PROFFT_A_03890): sulfate/thiosulfate transport system permease protein [K02046]
cysW (PROFFT_A_03880): sulfate/thiosulfate transport system permease protein [K02047]
cysP (PROFFT_A_03900): sulfate/thiosulfate transport system substrate-binding protein [K02048]

[Modules complete in this genome]
Cysteine biosynthesis, serine => cysteine (M00021)
Assimilatory sulfate reduction, sulfate => H2S (M00176)
